Mevalonate pathway

Organism: Asparagus officinalis
Source: Plant Reactome R-AOF-1119615; GO: isoprenoid biosynthetic process (GO:0008299)

Inferred computationally, by protein orthology, from the curated rice pathway; names of forms and residue numbers follow that pathway's proteins.

Part of: Secondary metabolism

Steps, following the curated links (steps without a link are placed after those that make their inputs):

Reaction 1: Acetyl-CoA C-acetyltransferase
Equation: 2 Ac-CoA → ACA-CoA + CoA-SH
Location: cytosol
Catalysed by: LOC109824143, acetyl-CoA C-acetyltransferase activity (EC 2.3.1.9)
Where:
  Ac-CoA = acetyl-CoA(4-)
  ACA-CoA = acetoacetyl-CoA(4-)
  CoA-SH = coenzyme A(4-)
Leads to: step 2

Reaction 2: Hydroxymethylglutaryl-CoA synthase
Equation: ACA-CoA + Ac-CoA + H2O → bHMG-CoA + CoA-SH
Location: cytosol
Catalysed by: Homologues of hydroxymethylglutaryl-CoA synthase (LOC_OS03G02710.1), hydroxymethylglutaryl-CoA synthase activity (EC 2.3.3.10)
Where:
  bHMG-CoA = (3S)-3-hydroxy-3-methylglutaryl-CoA(5-)
  Homologues of hydroxymethylglutaryl-CoA synthase (LOC_OS03G02710.1) = any of LOC109838068, LOC109825117
Leads to: step 3

Reaction 3: Hydroxymethylglutaryl-CoA reductase (NADPH)
Equation: bHMG-CoA + 2 NADPH → CoA-SH + 2 NADP+ + (R)-mevalonate
Location: cytosol
Catalysed by: Homologues of 3-hydroxy-3-methylglutaryl-coenzyme A reductase (LOC_OS08G40180.1), hydroxymethylglutaryl-CoA reductase (NADPH) activity (EC 1.1.1.34)
Where:
  (R)-mevalonate = mevalonic acid
  Homologues of 3-hydroxy-3-methylglutaryl-coenzyme A reductase (LOC_OS08G40180.1) = any of LOC109842511, A4U43_C05F15430

Reaction 4: diphosphomevalonate decarboxylase
Equation: MVA5PP + ATP → Pi + CO2 + ADP + IPPP
Location: cytosol
Catalysed by: A4U43_C04F6480, diphosphomevalonate decarboxylase activity (EC 4.1.1.33)
Where:
  MVA5PP = (R)-5-diphosphonatomevalonate(4-)
  IPPP = isopentenyl diphosphate(3-)
Leads on, in another pathway, to: Isopentenyl-diphosphate delta-isomerase (in Methylerythritol phosphate pathway)

Reaction 5: isopentenyl-diphosphate delta-isomerase
Equation: IPPP → DMAPP
Location: plastid stroma
Catalysed by: Homologues of hydrolase (LOC_OS05G34180.1), isopentenyl-diphosphate delta-isomerase activity (EC 5.3.3.2)
Where:
  DMAPP = prenyl diphosphate
  Homologues of hydrolase (LOC_OS05G34180.1) = any of LOC109824699, LOC109830468

Genes (8): A4U43_C04F6480, A4U43_C05F15430, LOC109824143, LOC109824699, LOC109825117, LOC109830468, LOC109838068, LOC109842511